matairesinol biosynthesis

Organism: Olea europaea var. sylvestris
Source: Oeuropaea_sylvestrisCyc enzyme list, placed on PMN pathways by enzyme name (computationally predicted pathway/genome database)

Identifier: PWY-5466
Pathway class: Lignan Biosynthesis
Linked pathways: (+)-pinoresinol -> sesamin biosynthesis; coniferyl alcohol -> phenylpropanoid biosynthesis
Evidence in the reference record: computational

Summary (from the reference record of this pathway):
General background: Lignans are a group of dimeric and/or oligomeric plant natural compounds of phenylpropanoid origin. They represent a structurally highly diverse compound class that is characterized by a 8,8'-linkage found in the C6-C3 dimers of coniferyl alcohol or other cinnamoyl alcohols although other interunit linkages (e.g. 8-5', 8-O-4) may also occur. Lignans and lignins are biosynthesized in two major branches which descend from the phenylpropanoid pathway. During the conquest of land this pathway has been substantially advanced with consequences for derivative biosyntheses such as for lignins/lignans, hydrolyzable and condensed tannins and flavonoids. Lignans are widespread among the plant kingdom but have not been found in aquatic plants such as algae indicating their crucial contribution to adaptation and fitness of terrestrial plants [PMID 11423139]. The structural biopolymers lignins and lignans accomplish different tasks in plants, lignins are involved in structural support and lignans have been attributed to protection and defense as their primary physiological functions. Taken together lignins and lignans count for about 30% of carbon in vascular plants. Beside their recognized functions as defense compounds in plants some lignans have attracted the attention of scientists because of their application in medicine and human health. Lignans possess most effective health protective and curative properties and have been employed as antioxidants [PMID 14995053], anti-carcinogenic agents [PMID 10800470] [PMID 16311631] and phytoestrogens [PMID 15377220]. Lignans can be subdivided into several structural subfamilies. The matairesinol pathway is an excellent example for a pathway that not only contains several types of lignans but also gives rise to other lignan subfamilies. (+)-pinoresinol (a furofuran) is sequentially converted to (+)-lariciresinol (a benzylaryltetrahydrofuran), (-)-secoisolariciresinol (a dibenzylbutane) and (-)-matairesinol (a dibenzylbutyrolactone) which is an intermediate in the biosynthetic route towards podophyllotoxin (an aryltetrahydronaphthalene) (compare 6-methoxypodophyllotoxin biosynthesis). About the pathway: Most lignans are optically active which results from the stereo-specific linkage that builds the various dimers. The unique protein that mediates the regio- and stereospecificity of bimolecular phenoxy radical coupling to generate oligomeric lignans and polymeric lignins has been identified and characterized [PMID 8994027]. It could be demonstrated that this protein forms a multigene family in plants [PMID 12359517] which are not limited to the formation of lignans but has been found to be involved in other biosyntheses of various phenolics employing corresponding radicals. The protein named 'dirigent protein' (DP) does not express any catalytic activity and serves only to bind and orientate the coniferyl alcohol-derived free radicals [PMID 10859176] [PMID 16023845]. The first step of the biosynthesis therefore includes two proteins, one enzyme which may be a unspecific oxidase and/or laccase and the dirigent protein mediating the radical-radical coupling with two coniferyl alcohol radical substrates [PMID 12135368] [PMID 14992596]. Two distinct enzyme classes of (+)-pinoresinol/(+)-lariciresinol reductase (PLR) have been identified that catalyze the second step in the matairesinol biosynthesis. Those enzymes are bifunctional and catalyze the enantioselective reduction of (+)-pinoresinol and (+)-lariciresinol towards (-)-secoisolaricinol as discovered in Forsythia [PMID 8910615] - left branch of the pathway- or engenders the formation of the opposite enantiomer (+)-secoisolariciresinol from (-)-pinoresinol and (-)-lariciresinol intermediates as demonstrated in western red cedar [PMID 9872995] - right branch of the pathway. Those enantiospecific enzymes have also been found in different species of the same genus [PMID 15949826]. Another bifunctional enzyme, i.e. (-)-secoisolariciresinol dehydrogenase (SDH) affords the formation of (-)-matairesinol [PMID 2037574] via the stable intermediate (-)-lactol [PMID 11278426]. The reaction mechanism was investigated in detail by means of the crystallized protein and it was shown that a catalytic triad with a strictly conserved tyrosine residue [PMID 15653677] was essential for catalytic activity [PMID 16493463].

Reactions in order:
1. 2 coniferyl alcohol + hydrogen peroxide => 2 coniferyl alcohol radical + 2 H2O (EC 1.11.1.7; RXN-17352)
   no enzyme is linked to this step in the database
2. 4 coniferyl alcohol + dioxygen => 4 coniferyl alcohol radical + 2 H2O (EC 1.10.3.2; RXN-17351)
   no enzyme is linked to this step in the database
3. 2 coniferyl alcohol radical => (+)-pinoresinol (EC 1.10.3.-; RXN-8677)
   enzyme: (+)-pinoresinol-forming dirigent protein, encoded by Oeu063044.1, Oeu063046.1, Oeu011807.1, Oeu008840.1, Oeu008841.1
   follows step 1
4. H+ + (+)-pinoresinol + NADPH => (+)-lariciresinol + NADP+ (EC 1.23.1.1; RXN-8678)
   enzyme: (+)-pinoresinol reductase, encoded by Oeu042218.1, Oeu042219.1, Oeu042220.1, Oeu001198.1, Oeu001197.1, Oeu038593.1
5. (+)-lariciresinol + NADPH + H+ => (-)-secoisolariciresinol + NADP+ (EC 1.23.1.2; RXN-8679)
   enzyme: (+)-lariciresinol reductase, encoded by Oeu042218.1, Oeu042219.1, Oeu042220.1, Oeu001198.1, Oeu001197.1, Oeu038593.1
6. (-)-secoisolariciresinol + NAD+ => H+ + (3R,4R)-3,4-bis(4-hydroxy-3-methoxybenzyl)tetrahydro-2-furanol + NADH (EC 1.1.1; RXN-8680)
   enzyme: (-)-secoisolariciresinol dehydrogenase, encoded by Oeu007211.1, Oeu007212.1, Oeu009323.1, Oeu009059.1
7. (3R,4R)-3,4-bis(4-hydroxy-3-methoxybenzyl)tetrahydro-2-furanol + NAD+ => H+ + (-)-matairesinol + NADH (EC 1.1.1.-; RXN-8681)
   enzyme: (-)-lactol dehydrogenase, encoded by Oeu007211.1, Oeu007212.1, Oeu009323.1, Oeu009059.1
8. 2 coniferyl alcohol radical => (-)-pinoresinol (RXN-17353)
   no enzyme is linked to this step in the database
   follows step 2, 1
9. (-)-pinoresinol + NADPH + H+ => (-)-lariciresinol + NADP+ (EC 1.23.1.3; RXN-8683)
   enzyme: (+)-pinoresinol reductase, encoded by Oeu042218.1, Oeu042219.1, Oeu042220.1, Oeu001198.1, Oeu001197.1, Oeu038593.1
10. (-)-lariciresinol + NADPH + H+ => (+)-secoisolariciresinol + NADP+ (EC 1.23.1.4; RXN-8684)
   enzyme: (+)-lariciresinol reductase, encoded by Oeu042218.1, Oeu042219.1, Oeu042220.1, Oeu001198.1, Oeu001197.1, Oeu038593.1

Genes (15): Oeu063044.1, Oeu063046.1, Oeu011807.1, Oeu008840.1, Oeu008841.1, Oeu042218.1, Oeu042219.1, Oeu042220.1, Oeu001198.1, Oeu001197.1, Oeu038593.1, Oeu007211.1, Oeu007212.1, Oeu009323.1, Oeu009059.1
